EMBL GEMs Psychroflexus torquis ATCC 700755, a genome-scale metabolic model of Psychroflexus torquis ATCC 700755: subsystems with one or two reactions
The model file names no subsystems; reactions are grouped by the subsystem or pathway that their identifiers have in BiGG, VMH, KEGG or MetaCyc, so a group may be only a fragment of its pathway.

- 2-Oxoglutarate + H+ + Isochorismate -> 2-Succinyl-6-hydroxy-2,4-cyclohexadiene-1-carboxylate + CO2 + Pyruvate in the cytosol. 2 succinyl 6 hydroxy 2 4 cyclohexadiene 1 carboxylate synthase (EC 2.2.1.9, 2.5.1.64, 4.1.1.71), encoded by WP_015023099.1.
Subsystem: Ubiquinone and other terpenoid-quinone biosynthesis

- Coenzyme A + 3-Oxoadipyl-CoA -> Acetyl-CoA + Succinyl-CoA in the cytosol. 3-oxoadipyl-CoA thiolase (EC 2.3.1.174), encoded by WP_015023409.1.
Subsystem: Benzoate degradation

- 4-Aminobutanal + H2O + Nicotinamide adenine dinucleotide phosphate -> 4-Aminobutanoate + 2 H+ + Nicotinamide adenine dinucleotide phosphate - reduced in the cytosol. 4-Aminobutyraldehyde:NAD+ oxidoreductase (EC 1.2.1.3), encoded by WP_015022849.1.
Subsystem: Urea cycle and metabolism of amino groups

- N-Acetyl-D-glucosamine 6-phosphate <-> N-Acetyl-D-glucosamine 1-phosphate in the cytosol. Phosphoacetylglucosamine mutase (EC 5.4.2.3), no gene assigned.
Subsystem: Aminosugars metabolism

- ATP + Coenzyme A + Propionate (n-C3:0) -> AMP + Propanoyl-CoA + Diphosphate in the cytosol. Acetyl-CoA synthase (propionate) (EC 6.2.1.17), encoded by WP_015025550.1.
- ATP + Bicarbonate + Propanoyl-CoA -> ADP + H+ + (S)-Methylmalonyl-CoA + Phosphate in the cytosol. Propionyl-CoA carboxylase (EC 6.4.1.3), encoded by WP_015025451.1 or (WP_015025449.1 and WP_015025451.1).
Subsystem: Propanoate metabolism

- AMP + Inorganic triphosphate <-> ADP + Diphosphate in the cytosol. Adenylate kinase (Inorganic triphosphate) (EC 2.7.4.3), encoded by WP_015022996.1.
- ATP + Ammonium + UTP -> ADP + CTP + 2 H+ + Phosphate in the cytosol. CTP synthase  NH3 (EC 6.3.4.2), encoded by WP_015025320.1.
Subsystem: Nucleotide Metabolism

- DAMP + DATP <-> 2 DADP in the cytosol. Adenylate kinase (d form), encoded by WP_015022996.1.
- ATP + H+ + Sulfate -> Adenosine 5'-phosphosulfate + Diphosphate in the cytosol. Sulfate adenylyltransferase (EC 2.7.7.4), encoded by WP_015024650.1 and WP_015024651.1.
Subsystem: Nucleotides

- 5-amino-1-(5-phospho-D-ribosyl)imidazole + H2O -> 4-Amino-5-hydroxymethyl-2-methylpyrimidine + Glycolaldehyde + 0.5 O2 + Phosphate in the cytosol. 4 amino 5 hydroxymethyl 2 methylpyrimidine synthetase, encoded by WP_015026094.1.
Subsystem: Coenzymes and prosthetic groups

- 5-amino-1-(5-phospho-D-ribosyl)imidazole + CO2 <-> 5-amino-1-(5-phospho-D-ribosyl)imidazole-4-carboxylate + H+ in the cytosol. Phosphoribosylaminoimidazole carboxylase (EC 4.1.1.21), encoded by WP_015022999.1 and WP_015023000.1.
Subsystem: IMP Biosynthesis

- D-Glyceraldehyde + H+ + Nicotinamide adenine dinucleotide phosphate - reduced -> Glycerol + Nicotinamide adenine dinucleotide phosphate in the cytosol. Alcohol dehydrogenase  glycerol  NADP (EC 1.1.1.72), encoded by WP_015024052.1.
- D-Glyceraldehyde + H2O + Nicotinamide adenine dinucleotide -> (R)-Glycerate + 2 H+ + Nicotinamide adenine dinucleotide - reduced in the cytosol. D-Glyceraldehyde dehydrogenase (EC 1.2.1.3), encoded by WP_015022849.1 or WP_015025123.1 or WP_015025720.1.
Subsystem: Glycerolipid metabolism

- Hydrogen peroxide + Methanol -> Formaldehyde + 2 H2O in the cytosol. Peroxidase (multiple substrates) (EC 1.11.1.7), encoded by WP_015024434.1.
- Formaldehyde + H2O + Nicotinamide adenine dinucleotide -> Formate + 2 H+ + Nicotinamide adenine dinucleotide - reduced in the cytosol. Aldehyde dehydrogenase  formaldehyde  NAD (EC 1.2.1.46), encoded by WP_015024047.1 or WP_015025123.1.
Subsystem: Redox Metabolism

- H2O + Nicotinamide adenine dinucleotide + Indole 3 acetaldehyde -> 2 H+ + Nicotinamide adenine dinucleotide - reduced + Indole 3 acetate in the cytosol. Aldehyde dehydrogenase (indole-3-acetaldehyde, NAD) (EC 1.2.1.3), encoded by WP_015025720.1.
Subsystem: Tryptophan metabolism

- 199 H2O + Amylose (n=300 repeat units, alpha-1,4-glc) -> 100 D-Glucose + 100 Maltose in the extracellular space. Amylose hydrolysis by alpha-1,4-amylase, encoded by WP_015025675.1.
Subsystem: Starch metabolism

- Chorismate + Ammonium -> Anthranilate + H+ + H2O + Pyruvate in the cytosol. Anthranilate synthase 2 (EC 4.1.3.27), encoded by WP_015024872.1 and WP_015024873.1.
Subsystem: Phenylalanine, tyrosine and tryptophan biosynthesis

- Betaine aldehyde + H2O + Nicotinamide adenine dinucleotide phosphate -> Glycine betaine + 2 H+ + Nicotinamide adenine dinucleotide phosphate - reduced in the cytosol. Betaine-aldehyde dehydrogenase (EC 1.2.1.8), no gene assigned.
Subsystem: Alternate Carbon and Nitrogen source, Amines and Polyamines Metabolism

- 2,3-Dihydrodipicolinate + H+ + Nicotinamide adenine dinucleotide - reduced <-> Nicotinamide adenine dinucleotide + 2,3,4,5-Tetrahydrodipicolinate in the cytosol. Dihydrodipicolinate reductase (NADH) reversible (EC 1.3.1.26), encoded by WP_015025622.1.
Subsystem: Lysine biosynthesis

- (S)-Dihydroorotate + Menaquinone 6 <-> Orotate + Menaquinol 6 in the cytosol. DHORD3 (EC 1.3.3.1), encoded by WP_015025338.1.
Subsystem: UTP/CTP de novo Synthesis

- Coenzyme A + 2 H2O + 1,2-Dihydroxy-1,2-dihydrophenylacetyl-CoA -> (3S)-3-Hydroxyadipyl-CoA + Acetyl-CoA + H+ + H2 in the cytosol. 1,2-Dihydroxy-1,2-dihydrophenylacetyl-CoA Hydratase/Isomerase/Ketothiolase complex, encoded by WP_015023408.1 and WP_015023409.1 and WP_015023413.1.
Subsystem: Phenylacetyl-CoA pathway

- H+ + Nicotinamide adenine dinucleotide - reduced + 6,7-Dihydrobiopterin -> Nicotinamide adenine dinucleotide + Tetrahydrobiopterin in the cytosol. 6,7-dihydropteridine reductase (EC 1.5.1.34), encoded by WP_015022870.1.
Subsystem: Tetrahydrobiopterin

- Farnesyl diphosphate + 7 Isopentenyl diphosphate -> 7 Diphosphate + All trans Decaprenyl diphosphate in the cytosol. Decaprenyl synthase (EC 2.5.1.91), encoded by WP_015024138.1.
- Isopentenyl diphosphate + All trans Decaprenyl diphosphate -> Diphosphate + Undecaprenyl diphosphate in the cytosol. Undecaprenyl-diphosphate synthase, encoded by WP_015024138.1.
Subsystem: Polyprenyl Metabolism

- 2 Fe3+ [extracellular space] + Ubiquinol [cytosol] -> 2 Fe2+ [extracellular space] + 2 H+ [extracellular space] + Ubiquinone [cytosol]. Quinon:iron(III) oxidoreductase, no gene assigned.
Subsystem: Energy Metabolism

- D-Galactarate [extracellular space] + H+ [extracellular space] <-> D-Galactarate [cytosol] + H+ [cytosol]. D-galactarte transport via proton symport, reversible, no gene assigned.
- 3-hydroxycinnamic acid [extracellular space] + H+ [extracellular space] <-> 3-hydroxycinnamic acid [cytosol] + H+ [cytosol]. 3-hydroxycinnamic acid transport via proton symport, reversible, no gene assigned.
Subsystem: Putative Transporters

- 5 L Glutamyl L alanine -> L-Alanine + 5-Oxoproline in the cytosol. GGLUCT2, no gene assigned.
Subsystem: Membrane Metabolism

- 3 H2O + Beta-1,3/1,4-glucan (Barley, n=4, Glc beta1->3,4 Glc) -> 4 D-Glucose in the cytosol. Glucan hydrolysis by beta-1,4- and beta-1,3 glucosidase, encoded by WP_015025427.1.
- 5 H2O + Beta-1,3/1,4-glucan (Barley, n=6, Glc beta1->3,4 Glc) -> 6 D-Glucose in the cytosol. Glucan hydrolysis by beta-1,4- and beta-1,3 glucosidase, encoded by WP_015025427.1.
Subsystem: Glucan Metabolism

- ATP + (R)-Glycerate -> 3-Phospho-D-glycerate + ADP + H+ in the cytosol. Glycerate kinase (EC 2.7.1.31), encoded by WP_015023746.1.
Subsystem: Glyoxylate Metabolism

- 1124 H2O + Glycogen (n=1500 repeat units) (glc alpha 1,4/6 glc) -> 750 D-Glucose + 375 Maltose in the extracellular space. Glycogen hydrolysis by samylases, encoded by WP_015025675.1.
Subsystem: Glycogen Metabolism

- (R)-S-Lactoylglutathione <-> Reduced glutathione + Methylglyoxal in the cytosol. Glyoxalase I; Ni-dependent (EC 4.4.1.5), no gene assigned.
Subsystem: Calvin cycle/Pentose phosphate pathway

- 2 Reduced glutathione + Hydrogen peroxide -> Oxidized glutathione + 2 H2O in the cytosol. Glutathione peridoxase (EC 1.11.1.9), encoded by WP_015025278.1.
- ATP + 2 H2O + 5-Oxoproline -> ADP + L-Glutamate + H+ + Phosphate in the cytosol. 5-Oxoproline amidohydrolase (ATP-hydrolysing) (ir) (EC 3.5.2.9), no gene assigned.
Subsystem: Glutathione metabolism

- CO2 + H2O <-> H+ + Bicarbonate in the cytosol. HCO3 equilibration reaction (EC 4.2.1.1), encoded by WP_015022988.1 or WP_015024156.1 (can also be spontaneous).
Subsystem: Butanoate metabolism

- Hydroxymethylglutaryl CoA -> Acetoacetate + Acetyl-CoA in the cytosol. Hydroxymethylglutaryl-CoA lyase (EC 4.1.3.4), encoded by WP_041758401.1.
Subsystem: Terpenoid backbone biosynthesis

- Isocitrate + Nicotinamide adenine dinucleotide <-> 2-Oxoglutarate + CO2 + Nicotinamide adenine dinucleotide - reduced in the cytosol. Isocitrate dehydrogenase (NAD) (EC 1.1.1.41), encoded by WP_015024829.1.
Subsystem: Citrate cycle (TCA cycle)

- Acetyl-CoA + 20 H+ + 7 Malonyl-CoA + 14 Nicotinamide adenine dinucleotide phosphate - reduced -> 7 CO2 + 8 Coenzyme A + 6 H2O + Hexadecanoate (n-C16:0) + 14 Nicotinamide adenine dinucleotide phosphate in the cytosol. B-ketoacyl synthetase (palmitate, n-C16:0) (EC 2.3.1.85), encoded by WP_015024450.1 and WP_015026033.1.
Subsystem: Fatty acid elongation

- Potassium [cytosol] + H+ [extracellular space] -> H+ [cytosol] + Potassium [extracellular space]. Potassium transport out via proton antiport, encoded by WP_015023664.1 or WP_015023665.1 or WP_015023667.1 or WP_015023668.1 or WP_015023669.1 or WP_015023670.1.
Subsystem: Channel-type facilitator

- D-Lactate + Menaquinone 6 -> Pyruvate + Menaquinol 6 in the cytosol. LDH D1, encoded by WP_015025793.1.
Subsystem: Respiratory chain

- 14 H2O + Laminarin (n=30 repeat units, beta -1,3 glc) -> 15 Laminaribiose in the extracellular space. Laminarinase (extracellular), encoded by WP_015025427.1.
Subsystem: Laminarine Metabolism

- H2O + Maltose -> 2 D-Glucose in the cytosol. Alpha glucosidase (EC 3.2.1.20), encoded by WP_015023846.1.
- Maltose + Phosphate -> D-Glucose + Beta D Glucose 1 phosphate in the cytosol. Maltose phosphorylase (EC 2.4.1.8), encoded by WP_015025673.1.
Subsystem: Starch and sucrose metabolism

- Coenzyme A + Nicotinamide adenine dinucleotide + Propanal <-> H+ + Nicotinamide adenine dinucleotide - reduced + Propanoyl-CoA in the cytosol. Methylmalonate-semialdehyde dehydrogenase (propanol) (EC 1.2.1.87), no gene assigned.
Subsystem: 1 2 Propanediol Catabolism

- H+ + Nicotinate + 5-Phospho-alpha-D-ribose 1-diphosphate -> Nicotinate D-ribonucleotide + Diphosphate in the cytosol. NAPRTase (EC 2.4.2.11), encoded by WP_015024469.1.
Subsystem: Nicotinate and nicotinamide metabolism

- H+ + Ammonia <-> Ammonium in the cytosol. Ammomnium proton dissociation, spontaneous (no gene).
Subsystem: Other

- ATP + H2O -> ADP + H+ + Phosphate in the cytosol. Nucleoside-triphosphatase (ATP) (EC 3.6.4.9), encoded by WP_015023011.1 or WP_015023029.1 or WP_015023071.1.
- ATP + H2O -> ADP + H+ + Phosphate in the cytosol. ATP maintenance requirement (EC 3.6.1.15, 3.6.1.3, 3.6.1.5), spontaneous (no gene).
Subsystem: Biomass and maintenance functions

- Nitrate + Reduced thioredoxin -> H2O + Nitrite + Oxidized thioredoxin in the cytosol. NTRARz, encoded by WP_015025755.1.
Subsystem: Nitrite metabolism

- H+ + Pyruvate + Lipoamide -> CO2 + S-Acetyldihydrolipoamide in the cytosol. Pyruvate dehydrogenase (lipoamide) (EC 1.2.4.1), encoded by WP_015025460.1.
- Coenzyme A + S-Acetyldihydrolipoamide <-> Acetyl-CoA + Dihydrolipoamide in the cytosol. Pyruvate dehydrogenase (dihydrolipoamide) reversible (EC 2.3.1.12), no gene assigned.
Subsystem: Gluconeogenesis

- H2 + O2 + Phenylacetyl-CoA -> 1,2-Dihydroxy-1,2-dihydrophenylacetyl-CoA in the cytosol. Phenylacetyl-CoA oxygenase/reductase, encoded by WP_015023400.1 and WP_015023414.1 and WP_015023415.1 and WP_015023416.1 and WP_015023417.1.
Subsystem: Phenylalanine metabolism

- O2 + L-Phenylalanine + Tetrahydrobiopterin -> H2O + L-Tyrosine + 6,7-Dihydrobiopterin in the cytosol. L-Phenylalanine,tetrahydrobiopterin:oxygen oxidoreductase (4-hydroxylating) Phenylalanine, tyrosine and tryptophan biosynthesis EC:1.14.16.1, encoded by WP_015023653.1.
Subsystem: Homogentisate Pathway

- ATP + Diphosphate -> ADP + Inorganic triphosphate in the cytosol. Polyphosphate kinase, encoded by WP_015022732.1 or WP_015023003.1.
- ATP + Phosphate -> ADP + Diphosphate in the cytosol. Polyphosphate kinase, encoded by WP_015022732.1 or WP_015023003.1.
Subsystem: Respiration

- O2 + Pyridoxine -> Hydrogen peroxide + Pyridoxal in the cytosol. Pyridoxine oxidase (EC 1.4.3.5), encoded by WP_015023005.1 or WP_015025605.1.
Subsystem: Vitamin B6 metabolism

- 2 Hydrogen peroxide + Pyridoxamine -> 2 H2O + Ammonium + 0.5 O2 + Pyridoxal in the cytosol. Pyridoxal oxidase (EC 1.4.3.5), encoded by WP_015023005.1.
Subsystem: Pyridoxine Metabolism

- Succinate [cytosol] + Fumarate [extracellular space] <-> Fumarate [cytosol] + Succinate [extracellular space]. Succinate:fumarate antiporter, encoded by WP_015025017.1.
Subsystem: FUM transport

- ATP [cytosol] + H2O [cytosol] + Sucrose [extracellular space] -> ADP [cytosol] + H+ [cytosol] + Phosphate [cytosol] + Sucrose [cytosol]. Sucrose transport in via ABC transport, no gene assigned.
Subsystem: SUC transport

- Hydrogen peroxide + Reduced thioredoxin -> 2 H2O + Oxidized thioredoxin in the cytosol. Hydrogen peroxide reductase (thioredoxin) (EC 1.11.1.16), encoded by (WP_015022808.1 and WP_015023308.1) or (WP_015022808.1 and WP_015024751.1).
Subsystem: Cofactor and Prosthetic Group Metabolism

- H2O + Thiamin -> 4-Amino-5-hydroxymethyl-2-methylpyrimidine + 4-Methyl-5-(2-hydroxyethyl)-thiazole + H+ in the cytosol. Thiaminase (EC 3.5.99.2), encoded by WP_015025384.1.
Subsystem: Thiamine metabolism